One subsystem of EMBL GEMs Oenococcus oeni PSU 1, a genome-scale metabolic model of Oenococcus oeni PSU 1: 4 reactions and 4 genes.
The model file names no subsystems; reactions are grouped by the subsystem or pathway that their identifiers have in BiGG, VMH, KEGG or MetaCyc, so a group may be only a fragment of its pathway.

- 2 Undecaprenyl-diphospho-N-acetylmuramoyl-(N-acetylglucosamine)-L-ala-D-glu-meso-2,6-diaminopimeloyl-D-ala-D-ala [cytosol] => 2 H+ [cytosol] + 2 Undecaprenyl diphosphate [cytosol] + Two linked disacharide pentapeptide murein units (uncrosslinked, middle of chain) [periplasm]. Murein polymerizing transglycosylase, encoded by J3U91_RS04550 or WP_011677573.1.
- H2O + Two linked disacharide pentapeptide murein units (uncrosslinked, middle of chain) => D-Alanine + Two linked disacharide pentapeptide and tetrapeptide murein units (uncrosslinked, middle of chain) in the periplasm. Murein D,D-carboxypeptidase (murein5p5p) (periplasm) (EC 3.4.16.4), encoded by J3U91_RS08115 or WP_011677542.1.
- H2O + Two linked disacharide pentapeptide and tetrapeptide murein units (uncrosslinked, middle of chain) => D-Alanine + Two linked disacharide tetrapeptide murein units (uncrosslinked, middle of chain) in the periplasm. Murein D,D-carboxypeptidase (murein5p4p) (periplasm) (EC 3.4.16.4), encoded by J3U91_RS08115 or WP_011677542.1.
- H2O + Two linked disacharide tetrapeptide murein units (uncrosslinked, middle of chain) => D-Alanine + Two linked disacharide tetrapeptide and tripeptide murein units (uncrosslinked, middle of chain) in the periplasm. Murein L,D-carboxypeptidase (murein4p4p) (periplasm) (EC 3.4.17.13), no gene assigned.

Genes: J3U91_RS08115, WP_011677542.1, J3U91_RS04550, WP_011677573.1

Subsystem: Murein Biosynthesis